D-ribose degradation in Botryobasidium botryosum FD-172 SS1

Class: Carbohydrate metabolism. Proteins placed by automatic annotation (unreviewed entries).

Sub-pathway: D-ribose 5-phosphate from beta-D-ribopyranose
Step 2 of 2: ribokinase (EC 2.7.1.15). Genes: BOTBODRAFT_33163 (A0A067MQ75)
  D-ribose + ATP = D-ribose 5-phosphate + ADP + H(+) [RHEA:13697]
